Siroheme biosynthesis in Martinezella miluonensis

Class: Porphyrin-containing compound metabolism. Proteins placed by automatic annotation (unreviewed entries).

Sub-pathway: sirohydrochlorin from precorrin-2
Step 1 of 1: precorrin-2 dehydrogenase (EC 1.3.1.76). Genes: GA0061102_1004302 (A0A1C3UNX1), GA0061102_105613 (A0A1C3X3Y8)
  precorrin-2 + NAD(+) = sirohydrochlorin + NADH + 2 H(+) [RHEA:15613]

Not placed at a step:
Other members. Genes: GA0061102_104830 (A0A1C3WZI0)
